Biotin biosynthesis in Streptomyces scabiei 87.22

Class: Cofactor biosynthesis. Proteins placed by automatic annotation (unreviewed entries).

Sub-pathway: 7,8-diaminononanoate from 8-amino-7-oxononanoate (SAM route)
Step 1 of 1: adenosylmethionine--8-amino-7-oxononanoate transaminase (EC 2.6.1.62). Genes: bioA (SCAB_78221, C9ZCJ8)
  (8S)-8-amino-7-oxononanoate + S-adenosyl-L-methionine = S-adenosyl-4-methylsulfanyl-2-oxobutanoate + (7R,8S)-7,8-diammoniononanoate [RHEA:16861]

Sub-pathway: biotin from 7,8-diaminononanoate
Step 1 of 2: dethiobiotin synthase (EC 6.3.3.3). Genes: bioD (SCAB_78211, C9ZCJ7)
  (7R,8S)-7,8-diammoniononanoate + CO2 + ATP = (4R,5S)-dethiobiotin + ADP + phosphate + 3 H(+) [RHEA:15805]
Step 2 of 2: biotin synthase (EC 2.8.1.6). Genes: bioB (SCAB_78231, C9ZCJ9)
  (4R,5S)-dethiobiotin + (sulfur carrier)-SH + 2 reduced [2Fe-2S]-[ferredoxin] + 2 S-adenosyl-L-methionine = (sulfur carrier)-H + biotin + 2 5'-deoxyadenosine + 2 L-methionine + 2 oxidized [2Fe-2S]-[ferredoxin] [RHEA:22060]
